adenine salvage in Paragemmobacter aquarius
Subsystem of Gemmobacter-aquarius (paromita98/RECONSTRUCTION-OF-GENOME-SCALE-METABOLIC-MODEL), a genome-scale metabolic model of Paragemmobacter aquarius. It holds 10 reactions and 4 genes.

1. Adenine aminohydrolase, EC 3.5.4.2
   H2O + H+ + Adenine -> NH3 + HYXN  (cytosol)
   Genes: NZ_CP028918_1_2766251_2765292 or NZ_CP028918_1_555042_556721
   KEGG R01244; MetaNetX MNXR95443

2. IMP:diphosphate phospho-D-ribosyltransferase, EC 2.4.2.8
   PRPP + HYXN -> PPi + H+ + IMP  (cytosol)
   KEGG R01132; MetaNetX MNXR100752

3. AMP:diphosphate phospho-D-ribosyltransferase, EC 2.4.2.7
   Adenine + PRPP -> PPi + H+ + AMP  (cytosol)
   Genes: NZ_CP028918_1_2395197_2395736
   KEGG R00190; MetaNetX MNXR95482

4. GMP:diphosphate 5-phospho-alpha-D-ribosyltransferase, EC 2.4.2.22
   PRPP + Guanine -> PPi + H+ + GMP  (cytosol)
   Genes: NZ_CP028918_1_1544379_1543876 or NZ_CP028918_1_2395197_2395736
   KEGG R01229; MetaNetX MNXR100409

5. XMP:pyrophosphate phosphoribosyltransferase, EC 2.4.2.22
   PRPP + XAN -> PPi + H+ + XMP  (cytosol)
   Genes: NZ_CP028918_1_1544379_1543876
   KEGG R02142; MetaNetX MNXR105243

6. 1-(5'-Phosphoribosyl)-5-amino-4-imidazolecarboxamide:pyrophosphate phosphoribosyltransferase, EC 2.4.2.7
   PRPP + 5-Amino-4-imidazolecarboxyamide -> PPi + H+ + AICAR  (cytosol)
   Genes: NZ_CP028918_1_2395197_2395736
   KEGG R04378; MetaNetX MNXR95483

7. adenine phosphoribosyltransferase, EC 2.4.2.7
   PPi + H+ + AICAR <-> PRPP + C04051  (cytosol)
   Genes: NZ_CP028918_1_2395197_2395736
   KEGG R04378; MetaNetX MNXR95483

8. 6-thioinosine 5'-monophosphate:diphosphate phospho-D-ribosyltransferase, EC 2.4.2.8
   PRPP + Mercaptopurine <-> PPi + 6-Thioinosine 5'-monophosphate  (cytosol)
   KEGG R08237; MetaNetX MNXR95099

9. 6-methylthiopurine 5'-monophosphate ribonucleotide:diphosphate phospho-D-ribosyltransferase, EC 2.4.2.8
   PRPP + 6-Methylmercaptopurine -> PPi + 6-Methylthioinosine-5'-monophosphate  (cytosol)
   KEGG R08238; MetaNetX MNXR111796

10. 6-thioguanosine monophosphate:diphosphate phospho-D-ribosyltransferase, EC 2.4.2.8
   PRPP + Thioguanine <-> PPi + 6-Thioguanosine monophosphate  (cytosol)
   KEGG R08245; MetaNetX MNXR104799

Genes: NZ_CP028918_1_2395197_2395736, NZ_CP028918_1_1544379_1543876, NZ_CP028918_1_2766251_2765292, NZ_CP028918_1_555042_556721